GDP-L-fucose biosynthesis via de novo pathway in Phlebiopsis gigantea 11061_1 CR5-6

Class: Nucleotide-sugar biosynthesis. Proteins placed by automatic annotation (unreviewed entries).

Other members. Genes: PHLGIDRAFT_128887 (A0A0C3PHS4)
